A KEGG organism pathway
Organism: Anoplopoma fimbria (sablefish) (Eukaryotes > Animals > Fishes > other Teleostei)
Projected from a reference pathway through KEGG orthologs, so not all of it need apply to this organism.

[Interactions and regulation (reference wiring, genes placed by orthology)]
- hgs binds tsg101a.
- ppiaa/129102496 [PPIA]/129102497 [PPIA] binds tnpo3.
- tnpo3 binds 129100423 [CPSF6_7]/129112298 [CPSF6_7].
- 129100423 [CPSF6_7]/129112298 [CPSF6_7] binds tnpo3.
- tnpo3 binds ppiaa/129102496 [PPIA]/129102497 [PPIA].
- ran binds xpo1b/xpo1a.
- aff4 binds cdk9, ccnt1/ccnt2a/129111744 [CCNT] and mllt3/mllt1a.
- cdk9 phosphorylates nelfa/nelfb/nelfcd and supt4h1/supt5h.

[Genes]
- furina (129099584): furin (paired basic amino acid cleaving enzyme) a [K01349; EC 3.4.21.75]
- furinb (129107916): furin (paired basic amino acid cleaving enzyme) b [K01349; EC 3.4.21.75]
- cdk9 (129102343): cyclin-dependent kinase 9 [K02211; EC 2.7.11.22, 2.7.11.23]
- ppiaa (129101854): peptidyl-prolyl cis-trans isomerase A [K03767; EC 5.2.1.8]
- 129102496: peptidyl-prolyl cis-trans isomerase-like [K03767; EC 5.2.1.8]
- 129102497: peptidyl-prolyl cis-trans isomerase-like [K03767; EC 5.2.1.8]
- 129109124: C-C chemokine receptor type 1-like isoform X1 [K04180]
- 129088873: C-X-C chemokine receptor type 4-like [K04189]
- cxcr4b (129104510): C-X-C chemokine receptor type 4b [K04189]
- ep300a (129090942): histone acetyltransferase p300 isoform X1 [K04498; EC 2.3.1.48]
- crebbpa (129096534): LOW QUALITY PROTEIN: CREB-binding protein [K04498; EC 2.3.1.48]
- crebbpb (129097855): LOW QUALITY PROTEIN: CREB binding protein b [K04498; EC 2.3.1.48]
- ep300b (129099153): LOW QUALITY PROTEIN: histone acetyltransferase p300 [K04498; EC 2.3.1.48]
- kat2b (129096740): histone acetyltransferase KAT2B [K06062; EC 2.3.1.48]
- kat2a (129098420): histone acetyltransferase KAT2A [K06062; EC 2.3.1.48]
- 129109537: T-cell surface glycoprotein CD4 [K06454]
- ran (129089913): GTP-binding nuclear protein Ran [K07936]
- pin1 (129096217): peptidyl-prolyl cis-trans isomerase NIMA-interacting 1 [K09578; EC 5.2.1.8]
- map1sa (129094471): microtubule-associated protein 1 [K10429]
- map1b (129102731): microtubule-associated protein 1 [K10429]
- map1aa (129103414): microtubule-associated protein 1 [K10429]
- 129103827: microtubule-associated protein 1 [K10429]
- map1ab (129108001): microtubule-associated protein 1 [K10429]
- smarcb1a (129101151): SWI/SNF-related matrix-associated actin-dependent regulator of chromatin subfamily B member 1-A [K11648]
- 129102045: SWI/SNF-related matrix-associated actin-dependent regulator of chromatin subfamily B member 1-like [K11648]
- ranbp2 (129104316): E3 SUMO-protein ligase RanBP2 isoform X1 [K12172; EC 2.3.2.-]
- hgs (129097859): hepatocyte growth factor-regulated tyrosine kinase substrate isoform X1 [K12182]
- tsg101a (129108243): tumor susceptibility 101a [K12183]
- 129100343: LOW QUALITY PROTEIN: charged multivesicular body protein 4b-like [K12194]
- chmp4ba (129105699): charged multivesicular body protein 4b [K12194]
- 129107992: charged multivesicular body protein 4b-like [K12194]
- chmp6b (129091207): charged multivesicular body protein 6 [K12195]
- 129098847: charged multivesicular body protein 6-like [K12195]
- 129094356: vacuolar protein sorting-associated protein 4B-like [K12196]
- vps4a (129107772): vacuolar protein sorting-associated protein 4A [K12196]
- vps4b (129113000): vacuolar protein sorting-associated protein 4B isoform X1 [K12196]
- pdcd6ip (129097578): programmed cell death 6-interacting protein isoform X1 [K12200]
- xpo1b (129091942): exportin-1 isoform X1 [K14290]
- xpo1a (129095978): exportin-1 [K14290]
- nup153 (129097435): nuclear pore complex protein Nup153 [K14296]
- 129100423: cleavage and polyadenylation specificity factor subunit 7-like [K14398]
- 129112298: LOW QUALITY PROTEIN: cleavage and polyadenylation specificity factor subunit 6-like [K14398]
- supt4h1 (129113779): transcription elongation factor SPT4 [K15171]
- supt5h (129114473): LOW QUALITY PROTEIN: transcription elongation factor SPT5 [K15172]
- nelfa (129093531): negative elongation factor A [K15179]
- nelfb (129101434): negative elongation factor B [K15180]
- nelfcd (129105544): negative elongation factor C/D [K15181]
- aff4 (129113368): AF4/FMR2 family member 4 [K15185]
- mllt3 (129093084): YEATS domain-containing protein 1/3 [K15187]
- mllt1a (129094820): YEATS domain-containing protein 1/3 [K15187]
- ccnt1 (129099653): cyclin T [K15188]
- ccnt2a (129104622): cyclin T [K15188]
- 129111744: cyclin T [K15188]
- tnpo3 (129112797): transportin-3 [K15436]
- zgc:162200 (129099567): protein bicaudal D homolog 2 [K18739]
- 129100193: protein bicaudal D homolog 2-like isoform X1 [K18739]
- 129105546: protein bicaudal D homolog 2-like [K18739]
- bicd1a (129108273): protein bicaudal D homolog 1 isoform X1 [K18739]
- 129112385: protein bicaudal D homolog 1-like [K18739]
- samhd1a (129100399): deoxynucleoside triphosphate triphosphohydrolase SAMHD1 [K22544; EC 3.1.5.-]
- psip1a (129095939): PC4 and SFRS1-interacting protein [K25057]
- serinc5 (129101775): serine incorporator 5 [K25655]
- serinc3 (129105302): serine incorporator 1 [K25661]
- fez1 (129114004): fasciculation and elongation protein zeta-1 [K25663]
- mdfic (129112432): MyoD family inhibitor domain-containing protein [K27688]

This pathway is Viral life cycle - HIV-1 - Anoplopoma fimbria (sablefish).
KEGG pathway afb03250
Class: Genetic Information Processing > Information processing in viruses
